EMBL GEMs Citromicrobium bathyomarinum JL354: genome-scale metabolic model of Citromicrobium bathyomarinum JL354
Built automatically with CarveMe from the RefSeq genome (Machado et al. 2018, PMID 30192979).

The model has 1454 reactions, 1056 metabolites and 593 genes. Metabolites by compartment: cytosol 750, periplasm 169, extracellular space 137.
The model file names no subsystems; reactions are grouped by the subsystem or pathway that their identifiers have in BiGG, VMH, KEGG or MetaCyc, so a group may be only a fragment of its pathway.

Subsystems (reactions, genes):
- Glycerophospholipid metabolism: 137, 14
- Exchange and demand reactions: 137, 0
- Cell Envelope Biosynthesis: 116, 40
- Cofactor and Prosthetic Group Biosynthesis: 114, 88
- Transport, Inner Membrane: 101, 22
- Nucleotide Salvage Pathway: 66, 42
- Alternate Carbon Metabolism: 64, 41
- Transport, Outer Membrane Porin: 63, 4
- Membrane Lipid Metabolism: 53, 33
- Transport: 47, 19
- Transport, extracellular: 29, 14
- Arginine and proline metabolism: 28, 27
- Inorganic Ion Transport and Metabolism: 26, 20
- Murein Recycling: 24, 16
- Purine and Pyrimidine Biosynthesis: 24, 21
- Transport, Outer Membrane: 22, 6
- Valine, leucine, and isoleucine metabolism: 20, 16
- Tyrosine, Tryptophan, and Phenylalanine Metabolism: 20, 18
- Glycolysis / Gluconeogenesis: 18, 16
- Reactions with no subsystem: 16, 9
- Methionine Metabolism: 15, 13
- Cysteine Metabolism: 14, 22
- Folate Metabolism: 14, 10
- Oxidative Phosphorylation: 14, 17
- PHAs Metabolism: 14, 2
- Threonine and Lysine Metabolism: 13, 14
- Pentose phosphate pathway: 13, 11
- Histidine metabolism: 11, 12
- Amino acids and related molecules: 11, 8
- Murein Biosynthesis: 11, 8
- Citric Acid Cycle: 10, 10
- Pyruvate metabolism: 9, 9
- Glycine and Serine Metabolism: 9, 8
- Alanine and Aspartate Metabolism: 8, 7
- Glutamate metabolism: 7, 7
- Anaplerotic Reactions: 7, 8
- Lysine metabolism: 6, 7
- Lipids: 5, 4
- Vitamins and Cofactor Biosynthesis: 5, 3
- Carbohydrates and related molecules: 5, 4
- Methylglyoxal Metabolism: 5, 4
- Fatty acid activation: 5, 7
- Tyrosine metabolism: 4, 2
- Amino Acid Metabolism: 4, 5
- Valine, leucine and isoleucine degradation: 4, 3
- Central Metabolism: 4, 7
- Nitrogen metabolism: 4, 3
- Fatty Acid Degradation: 3, 7
- Butanoate metabolism: 3, 1
- TCA cycle: 3, 3
- Glycine, serine and threonine metabolism: 3, 4
- Aromatic Compound degradation: 3, 2
- Other Amino Acid Metabolism: 3, 5
- Polyprenyl Metabolism: 3, 2
- Fatty Acid Metabolism: 3, 0
- Glycine, serine, alanine, and threonine metabolism: 3, 3
- Nucleotide Metabolism: 2, 2
- Nucleotides: 2, 3
- Glycerolipid metabolism: 2, 4
- Redox Metabolism: 2, 3
- Sulfur metabolism: 2, 1
- Purine metabolism: 2, 0
- Folate biosynthesis: 2, 1
- Pyrimidine catabolism: 2, 1
- Riboflavin metabolism: 2, 2
- Respiratory chain: 2, 2
- Fructose and mannose metabolism: 2, 1
- Galactose metabolism: 2, 0
- Glyoxylate and dicarboxylate metabolism: 2, 4
- Energy Metabolism: 2, 1
- Propanoate metabolism: 2, 1
- NAD Metabolism: 2, 1
- Biomass and maintenance functions: 2, 2
- Respiration: 2, 1
- Nucleotides and nucleic acids: 2, 4
- Benzoate degradation: 1, 1
- Urea cycle and metabolism of amino groups: 1, 1
- Aminosugars metabolism: 1, 0
- Carbohydrate Metabolism: 1, 0
- Pyruvate Met: 1, 1
- Coenzymes and prosthetic groups: 1, 1
- Stickland Reaction: 1, 0
- Ubiquinone Biosynthesis: 1, 1
- Alternate Carbon and Nitrogen source, Amines and Polyamines Metabolism: 1, 1
- Pyrimidine metabolism: 1, 1
- UTP/CTP de novo Synthesis: 1, 1
- One carbon pool by folate: 1, 0
- Membrane Metabolism: 1, 0
- Putative Transporters: 1, 0
- Glyoxylate Metabolism: 1, 0
- Calvin cycle/Pentose phosphate pathway: 1, 1
- Anaplerotic Pathway: 1, 0
- Starch and sucrose metabolism: 1, 1
- Inositol phosphate metabolism: 1, 1
- 1 2 Propanediol Catabolism: 1, 1
- Inositol Metabolism: 1, 1
- Other: 1, 0
- Glutathione metabolism: 1, 1
- Pentose and glucuronate interconversions: 1, 0
- Cofactor Metabolism: 1, 0
- Alanine, aspartate and glutamate metabolism: 1, 0
- Oxidoreduction of electron transfer metabolites: 1, 1
- FUM transport: 1, 0
- SUC transport: 1, 0
- Phosphate and sulfur: 1, 1
- Cofactor and Prosthetic Group Metabolism: 1, 2
- Aminosugar metabolism: 1, 1
- Aromatic Compounds Degradation, Toluene Pathway: 1, 0

Biomass reaction Biomass reaction: 0.000215957 10-Formyltetrahydrofolate + 0.497466 L-Alanine + 0.000215957 S-Adenosyl-L-methionine + 0.286451 L-Arginine + 0.233442 L-Asparagine + 0.233442 L-Aspartate + 52.4155 ATP + 0.00504062 Calcium + 0.00504062 Chloride + 0.000557809 Coenzyme A + 9.68419e-05 Co2+ + 0.129292 CTP + 0.000686609 Cu2+ + 0.0886878 L-Cysteine + 0.0253397 DATP + 0.0261638 DCTP + 0.0261638 DGTP + 0.0253397 DTTP + 0.000215957 Flavin adenine dinucleotide oxidized + 0.00650293 Fe2+ + 0.00756142 Fe3+ + 0.254849 L-Glutamine + 0.254849 L-Glutamate + 0.59329 Glycine + 0.208303 GTP + 47.0666 H2O + 0.0917461 L-Histidine + 0.281354 L-Isoleucine + 0.189029 Potassium + 0.436303 L-Leucine + 0.332324 L-Lysine + 0.148832 L-Methionine + 0.00840103 Magnesium + 0.000215957 5,10-Methylenetetrahydrofolate + 0.000669178 Mn2+ + 9.68419e-05 Menaquinol 8 + 0.00177318 Nicotinamide adenine dinucleotide + 0.000432883 Nicotinamide adenine dinucleotide phosphate + 0.179414 L-Phenylalanine + 0.214074 L-Proline + 0.000215957 Pyridoxal 5'-phosphate + 0.000215957 Riboflavin + 0.208977 L-Serine + 0.004201 Sulfate + 0.000215957 5,6,7,8-Tetrahydrofolate + 0.000215957 Thiamine diphosphate + 0.245675 L-Threonine + 0.0550478 L-Tryptophan + 0.133541 L-Tyrosine + 0.0968419 Undecaprenyl-diphospho-N-acetylmuramoyl-(N-acetylglucosamine)-L-ala-D-glu-meso-2,6-diaminopimeloyl-D-ala-D-ala + 0.139553 UTP + 0.409798 L-Valine + 0.000330231 Zinc => 52.2462 ADP + 52.2462 H+ + 52.242 Phosphate + 0.749462 Diphosphate